L-homocysteine biosynthesis in Paragemmobacter aquarius
Subsystem of Gemmobacter-aquarius (paromita98/RECONSTRUCTION-OF-GENOME-SCALE-METABOLIC-MODEL), a genome-scale metabolic model of Paragemmobacter aquarius. It holds 4 reactions and 2 genes.

reaction | equation | compartment | EC | gene rule | PMID
rxn01303_c0: Acetyl-CoA:L-homoserine O-acetyltransferase | Acetyl-CoA + L-Homoserine => CoA + O-Acetyl-L-homoserine | cytosol | 2.3.1.31 | NZ_CP028918_1_1778019_1778930 | -
rxn00453_c0: O-acetyl-L-homoserine:methanethiol 3-amino-3-carboxypropyltransferase | MTTL + O-Acetyl-L-homoserine => H+ + L-Methionine + Acetate | cytosol | 2.5.1.49 | NZ_CP028918_1_2382812_2381664 | -
rxn00952_c0: O-acetyl-L-homoserine:hydrogen sulfide S-(3-amino-3-carboxypropyl)transferase | O-Acetyl-L-homoserine + H2S => Acetate + Homocysteine | cytosol | 2.5.1.49 | NZ_CP028918_1_2382812_2381664 | -
rxn05733_c0: O3-acetyl-L-serine:thiosulfate 2-amino-2-carboxyethyltransferase (reducing, L-cysteine-forming) | O-Acetyl-L-serine + H2S2O3 + trdrd => H+ + Acetate + Sulfite + L-Cysteine + trdox | cytosol | 2.5.1.49 | NZ_CP028918_1_2382812_2381664 | -